# Glyoxylate and dicarboxylate metabolism - Acidothermus cellulolyticus
KEGG pathway ace00630
Organism: Acidothermus cellulolyticus (Prokaryotes > Bacteria > Actinomycetota > Acidothermus)
The steps and any description are KEGG's general ones. This genome's genes are matched to them by orthology.
Class: Metabolism > Carbohydrate metabolism

[Glyoxylate cycle (module M00012, partly present)]
1. Acetyl-CoA + Oxaloacetate <=> Citrate. Citrate + CoA <=> Acetyl-CoA + H2O + Oxaloacetate (R00351, EC 2.3.3.1). Catalysed by citrate synthase: Acel_0115, Acel_1658.
2. Citrate <=> cis-Aconitate. Citrate <=> cis-Aconitate + H2O (R01325, EC 4.2.1.3). Catalysed by aconitate hydratase A / 2-methylisocitrate dehydratase: Acel_1394.
3. cis-Aconitate <=> Isocitrate. Isocitrate <=> cis-Aconitate + H2O (R01900, EC 4.2.1.3). Catalysed by aconitate hydratase A / 2-methylisocitrate dehydratase: Acel_1394.
4. Isocitrate => Glyoxylate. Reaction R00479. No gene is listed for this step.
5. Acetyl-CoA + Glyoxylate => (S)-Malate. Reaction R00472 or R00473 then R10612. No gene is listed for this step.
6. (S)-Malate <=> Oxaloacetate. (S)-Malate + NAD+ <=> Oxaloacetate + NADH + H+ (R00342, EC 1.1.1.37). Catalysed by malate dehydrogenase: Acel_0387.

[Further reactions]
- Acetyl-CoA => Acetoacetyl-CoA. 2 Acetyl-CoA <=> CoA + Acetoacetyl-CoA (R00238, EC 2.3.1.9). Catalysed by acetyl-CoA C-acetyltransferase: Acel_0672.
- Propanoyl-CoA => (S)-Methylmalonyl-CoA. ATP + Propanoyl-CoA + HCO3- <=> ADP + Orthophosphate + (S)-Methylmalonyl-CoA (R01859, EC 6.4.1.3). Catalysed by acetyl-CoA/propionyl-CoA carboxylase carboxyl transferase subunit: Acel_0874.
- (R)-Methylmalonyl-CoA <=> Succinyl-CoA (R00833, EC 5.4.99.2). Catalysed by methylmalonyl-CoA mutase, C-terminal domain: Acel_0377.
- Hydrogen peroxide => Oxygen. 2 Hydrogen peroxide <=> Oxygen + 2 H2O (R00009, EC 1.11.1.6). Catalysed by catalase: Acel_2094.
- Glyoxylate + L-Glutamate => 2-Oxoglutarate + Glycine. Glycine + 2-Oxoglutarate <=> Glyoxylate + L-Glutamate (R00372, EC 2.6.1.-). Catalysed by 2-aminoadipate transaminase: Acel_2152.
- Glyoxylate => Glycine. L-Alanine + Glyoxylate <=> Pyruvate + Glycine (R00369, EC 2.6.1.-). Catalysed by 2-aminoadipate transaminase: Acel_2152.
- Glycine => L-Serine. 5,10-Methylenetetrahydrofolate + Glycine + H2O <=> Tetrahydrofolate + L-Serine (R00945, EC 2.1.2.1). Catalysed by glycine hydroxymethyltransferase: Acel_1537.
- Glycine => Ammonia. Glycine + Tetrahydrofolate + NAD+ <=> 5,10-Methylenetetrahydrofolate + Ammonia + CO2 + NADH + H+ (R01221, EC 1.4.1.27). Catalysed by glycine cleavage system P protein (glycine dehydrogenase): Acel_1222; dihydrolipoyl dehydrogenase: Acel_0936; glycine cleavage system T protein (aminomethyltransferase): Acel_1847; glycine cleavage system H protein: Acel_1227.
- 2-Oxoglutarate + Glyoxylate => 2-Hydroxy-3-oxoadipate. 2-Hydroxy-3-oxoadipate + CO2 <=> 2-Oxoglutarate + Glyoxylate (R00474, EC 2.2.1.5). Catalysed by multifunctional 2-oxoglutarate metabolism enzyme: Acel_0586.
- L-Glutamate => L-Glutamine. ATP + L-Glutamate + Ammonia <=> ADP + Orthophosphate + L-Glutamine (R00253, EC 6.3.1.2). Catalysed by glutamine synthetase: Acel_0919, Acel_0923, Acel_1096, Acel_1851.
- D-Glycerate <=> 2-Hydroxy-3-oxopropanoate. D-Glycerate + NAD+ <=> 2-Hydroxy-3-oxopropanoate + NADH + H+ (R01745, EC 1.1.1.60). Catalysed by 2-hydroxy-3-oxopropionate reductase: Acel_1045.
- D-Glycerate <=> 2-Hydroxy-3-oxopropanoate. D-Glycerate + NADP+ <=> 2-Hydroxy-3-oxopropanoate + NADPH + H+ (R01747, EC 1.1.1.60). Catalysed by 2-hydroxy-3-oxopropionate reductase: Acel_1045.
- Acetate => Acetyl-CoA. ATP + Acetate + CoA <=> AMP + Diphosphate + Acetyl-CoA (R00235, EC 6.2.1.1). Catalysed by acetyl-CoA synthetase: Acel_1068, Acel_1984.
- 4-Hydroxy-2-oxoglutarate <=> Pyruvate + Glyoxylate (R00470, EC 4.1.3.42). Catalysed by 2-dehydro-3-deoxyphosphogluconate aldolase / (4S)-4-hydroxy-2-oxoglutarate aldolase: Acel_1213.
- N-Formylderivatives => Formate. 10-Formyltetrahydrofolate + H2O <=> Formate + Tetrahydrofolate (R00944, EC 3.5.1.10). Catalysed by formyltetrahydrofolate deformylase: Acel_0154.

[Modules complete in this genome]
- Glycine cleavage system (M00621)
